Organism: Polaribacter porphyrae. Proteins placed by automatic annotation (unreviewed entries).

Sub-pathway: L-tryptophan from chorismate
Step 2 of 5: anthranilate phosphoribosyltransferase (EC 2.4.2.18). Genes: trpD (BTO18_09090, A0A2S7WPD4)
  N-(5-phospho-beta-D-ribosyl)anthranilate + diphosphate = 5-phospho-alpha-D-ribose 1-diphosphate + anthranilate [RHEA:11768]
Step 3 of 5: phosphoribosylanthranilate isomerase (EC 5.3.1.24). Genes: trpF (BTO18_09060, A0A2S7WTP8)
  N-(5-phospho-beta-D-ribosyl)anthranilate = 1-(2-carboxyphenylamino)-1-deoxy-D-ribulose 5-phosphate [RHEA:21540]
Step 4 of 5: indole-3-glycerol-phosphate synthase (EC 4.1.1.48). Genes: BTO18_09070 (A0A2S7WPR4)
  1-(2-carboxyphenylamino)-1-deoxy-D-ribulose 5-phosphate + H(+) = (1S,2R)-1-C-(indol-3-yl)glycerol 3-phosphate + CO2 + H2O [RHEA:23476]
Step 5 of 5: tryptophan synthase (EC 4.2.1.20). Genes: trpA (BTO18_09050, A0A2S7WNY0), trpB (BTO18_09055, A0A2S7WNY2)
  (1S,2R)-1-C-(indol-3-yl)glycerol 3-phosphate + L-serine = D-glyceraldehyde 3-phosphate + L-tryptophan + H2O [RHEA:10532]

Pathway: L-tryptophan biosynthesis (amino-acid biosynthesis) in Polaribacter porphyrae.
